# Protein biosynthesis > organelle machinery > mitochondrial ribosome > large ribosomal subunit proteome > component mtRPL11

Organism: Saccharum spontaneum
Source: MapMan bin assignment (PLAZA 5.0)

Genes assigned to this bin (2):
- Sspon.01G0043150-1B
- Sspon.01G0043150-2C

Identifier: 17.7.1.1.11
Parent bin: Protein biosynthesis > organelle machinery > mitochondrial ribosome > large ribosomal subunit proteome
